# Benzoate degradation - Pleurocapsa sp. PCC 7327
KEGG pathway plp00362
Organism: Pleurocapsa sp. PCC 7327 (Prokaryotes > Bacteria > Cyanobacteriota > Pleurocapsa)
Genes are placed on KEGG's reference pathway by orthology. The organism may not use every step.
Class: Metabolism > Xenobiotics biodegradation and metabolism

Reactions:
* 2-Hydroxymuconate <=> gamma-Oxalocrotonate (R03966, EC 5.3.2.6). Catalysed by 4-oxalocrotonate tautomerase: Ple7327_3663.
* 3-Oxoadipyl-CoA => Succinyl-CoA + Acetyl-CoA. Succinyl-CoA + Acetyl-CoA <=> CoA + 3-Oxoadipyl-CoA (R00829, EC 2.3.1.16). Catalysed by acetyl-CoA acyltransferase: Ple7327_3127.
* 3-Hydroxypimeloyl-CoA => 3-Oxopimeloyl-CoA. 3-Hydroxypimeloyl-CoA + NAD+ <=> 3-Oxopimeloyl-CoA + NADH + H+ (R05305, EC 1.1.1.35). Catalysed by 3-hydroxyacyl-CoA dehydrogenase: Ple7327_3128.
* 3-Oxopimeloyl-CoA => Glutaryl-CoA. 3-Oxopimeloyl-CoA + CoA <=> Glutaryl-CoA + Acetyl-CoA (R05586, EC 2.3.1.16). Catalysed by acetyl-CoA acyltransferase: Ple7327_3127.
* Acetoacetyl-CoA => Acetyl-CoA. 2 Acetyl-CoA <=> CoA + Acetoacetyl-CoA (R00238, EC 2.3.1.16, 2.3.1.9). Catalysed by acetyl-CoA C-acetyltransferase: Ple7327_4011; acetyl-CoA acyltransferase: Ple7327_3127.
